Glutathione metabolism in Leptotrichia massiliensis
Subsystem of 1852388.3 (emmamglass/ProbioticsAndWomensHealth), a genome-scale metabolic model of Leptotrichia massiliensis. It holds 4 reactions and 3 genes.
The model file names no subsystems; reactions are grouped by the subsystem or pathway that their identifiers have in BiGG, VMH, KEGG or MetaCyc, so a group may be only a fragment of its pathway.
Gene identifiers with a prefix, such as lhg:JMUB5056_1650, appear to be sequence matches in KEGG and can belong to other species.

1. S-adenosylmethioninamine:cadaverine 3-aminopropyltransferase, EC 2.5.1.16
   Cadaverine + S-Adenosylmethioninamine <-> Aminopropylcadaverine + H+ + 5-Methylthioadenosine  (cytosol)
   Genes: lhg:JMUB5056_1650

2. Glutathione Reductase (Nadph), EC 1.6.4.2, 1.8.1.7
   Oxidized glutathione + NADPH + H+ <-> NADP + 2 GSH  (cytosol)
   Genes: llm:llmg_2331

3. Cytosol Aminopeptidase, EC 3.4.11.1, 3.4.11.2, 3.4.11.23
   R-S-Cysteinylglycine + H2O <-> R-S-Alanine + Glycine  (cytosol)
   Genes: lba:Lebu_0991

4. L-cysteinylglycine dipeptidase, EC 3.4.11.1, 3.4.11.2, 3.4.11.23
   Cys-Gly + H2O <-> Glycine + L-Cysteine  (cytosol)
   Genes: lba:Lebu_0991